5-methoxycarbonylmethyl-2-thiouridine-tRNA biosynthesis in Talaromyces pinophilus

Class: tRNA modification. Proteins placed by automatic annotation (unreviewed entries).

Member: molybdopterin-synthase adenylyltransferase (EC 2.7.7.80); molybdopterin synthase sulfurtransferase (EC 2.8.1.11). Genes: uba4 (TCE0_047f17920, A0A0B8N239)
  [molybdopterin-synthase sulfur-carrier protein]-C-terminal Gly-Gly + ATP + H(+) = [molybdopterin-synthase sulfur-carrier protein]-C-terminal Gly-Gly-AMP + diphosphate [RHEA:43616]
  [molybdopterin-synthase sulfur-carrier protein]-C-terminal Gly-Gly-AMP + S-sulfanyl-L-cysteinyl-[cysteine desulfurase] + AH2 = [molybdopterin-synthase sulfur-carrier protein]-C-terminal-Gly-aminoethanethioate + L-cysteinyl-[cysteine desulfurase] + A + AMP + 2 H(+) [RHEA:48612]
Member: tRNA carboxymethyluridine synthase (EC 2.3.1.311). Genes: TCE0_018f04716 (A0A510NUQ9)
  uridine(34) in tRNA + acetyl-CoA + S-adenosyl-L-methionine + H2O = 5-(carboxymethyl)uridine(34) in tRNA + 5'-deoxyadenosine + L-methionine + CoA + 2 H(+) [RHEA:61020]
Other members. Genes: TCE0_015r02155 (A0A6V8H1J1), NCS2 (TCE0_017r04570, A0A6V8H5Y4), NCS6 (TCE0_033r08655, A0A6V8H9U2), TCE0_034r11709 (A0A6V8HED2), TCE0_034r10055 (A0A6V8HEI5), TCE0_041r13410 (A0A6V8HGE9)
